EMBL GEMs Campylobacter insulaenigrae NCTC 12927: Reactions with no subsystem
Organism: Campylobacter insulaenigrae NCTC 12927
9 reactions and 5 genes.

1. 3 hydroxyacyl CoA dehydratase  3 hydroxydodecanoyl CoA
   (S)-3-Hydroxydodecanoyl-CoA ⇌ H2O + Trans Dodec 2 enoyl CoA  (cytosol)

2. NAD(P)H-flavin oxidoreductase, EC 1.5.1.39
   Reduced FMN + Nicotinamide adenine dinucleotide phosphate → FMN + H+ + Nicotinamide adenine dinucleotide phosphate - reduced  (cytosol)
   Genes: fldA [WP_039649405_1] and CINS_RS04410 [WP_039650192_1]

3. IMP cyclohydrolase, EC 3.5.4.10
   5-Formamido-1-(5-phospho-D-ribosyl)imidazole-4-carboxamide → H2O + IMP  (cytosol)
   Genes: purH [WP_039649508_1]

4. 3-ketoacyl-CoA thiolase, EC 2.3.1.9
   3-Oxododecanoyl-CoA + Coenzyme A → Acetyl-CoA + Decanoyl-CoA (n-C10:0CoA)  (cytosol)

5. Pyruvate synthase
   Coenzyme A + Pyruvate + Ferredoxin (oxidized form 4:2) ⇌ Acetyl-CoA + CO2 + H+ + Ferredoxin (reduced form 4:2)  (cytosol)
   Genes: nifJ [WP_039649369_1]

6. KDOCT, EC 2.7.7.38
   CTP + 3-Deoxy-D-manno-2-octulosonate → CMP-3-deoxy-D-manno-octulosonate + Diphosphate  (cytosol)
   Genes: kdsB [WP_039650163_1]

7. SCYSSL
   2 Reduced glutathione + S-Sulfo-L-cysteine ⇌ L-Cysteine + Oxidized glutathione + H+ + Sulfite  (cytosol)

8. Biomass reaction
   0.000215957 10-Formyltetrahydrofolate + 0.497466 L-Alanine + 0.000215957 S-Adenosyl-L-methionine + 0.286451 L-Arginine + 0.233442 L-Asparagine + 0.233442 L-Aspartate + 52.4155 ATP + 0.00504062 Calcium + 0.00504062 Chloride + 0.000557809 Coenzyme A + 9.68419e-05 Co2+ + 0.129292 CTP + 0.000686609 Cu2+ + 0.0886878 L-Cysteine + 0.0253397 DATP + 0.0261638 DCTP + 0.0261638 DGTP + 0.0253397 DTTP + 0.000215957 Flavin adenine dinucleotide oxidized + 0.00650293 Fe2+ + 0.00756142 Fe3+ + 0.254849 L-Glutamine + 0.254849 L-Glutamate + 0.59329 Glycine + 0.208303 GTP + 47.0666 H2O + 0.0917461 L-Histidine + 0.281354 L-Isoleucine + 0.189029 Potassium + 0.436303 L-Leucine + 0.332324 L-Lysine + 0.148832 L-Methionine + 0.00840103 Magnesium + 0.000215957 5,10-Methylenetetrahydrofolate + 0.000669178 Mn2+ + 9.68419e-05 Menaquinol 8 + 0.00177318 Nicotinamide adenine dinucleotide + 0.000432883 Nicotinamide adenine dinucleotide phosphate + 0.179414 L-Phenylalanine + 0.214074 L-Proline + 0.000215957 Pyridoxal 5'-phosphate + 0.000215957 Riboflavin + 0.208977 L-Serine + 0.004201 Sulfate + 0.000215957 5,6,7,8-Tetrahydrofolate + 0.000215957 Thiamine diphosphate + 0.245675 L-Threonine + 0.0550478 L-Tryptophan + 0.133541 L-Tyrosine + 0.0968419 Undecaprenyl-diphospho-N-acetylmuramoyl-(N-acetylglucosamine)-L-ala-D-glu-meso-2,6-diaminopimeloyl-D-ala-D-ala + 0.139553 UTP + 0.409798 L-Valine + 0.000330231 Zinc → 52.2462 ADP + 52.2462 H+ + 52.242 Phosphate + 0.749462 Diphosphate  (cytosol)

9. Succinyldiaminopimelate transaminase, EC 2.6.1.17
   L-Glutamate + N-Succinyl-2-L-amino-6-oxoheptanedioate → 2-Oxoglutarate + N-Succinyl-LL-2,6-diaminoheptanedioate  (cytosol)

Genes: fldA, CINS_RS04410, purH, kdsB, nifJ